superpathway of pyrimidine deoxyribonucleotides de novo biosynthesis

Organism: Cajanus Cajan
Source: PigeonpeaCyc enzyme list, placed on PMN pathways by enzyme name (computationally predicted pathway/genome database)

Steps:
[UMP biosynthesis I]
1. 2 ATP + L-glutamine + hydrogen carbonate + H2O => L-glutamate + carbamoyl phosphate + 2 ADP + phosphate + 2 H+ (EC 6.3.5.5; CARBPSYN-RXN)
   enzyme: carbamoyl phosphate synthetase, encoded by CAJAN_08346.1, CAJAN_13621.1
2. L-aspartate + carbamoyl phosphate => H+ + N-carbamoyl-L-aspartate + phosphate (EC 2.1.3.2; ASPCARBTRANS-RXN)
   enzyme: aspartate carbamoyltransferase, encoded by CAJAN_47062.1, CAJAN_05914.1
3. H+ + N-carbamoyl-L-aspartate => (S)-dihydroorotate + H2O (EC 3.5.2.3; DIHYDROOROT-RXN)
   enzyme: dihydroorotase, encoded by CAJAN_34536.1
4. an electron-transfer quinone + (S)-dihydroorotate [in] => an electron-transfer quinol + orotate [in] (EC 1.3.5.2; DIHYDROOROTATE-DEHYDROGENASE-RXN; location: inner membrane (sensu Gram-negative Bacteria))
   enzyme: dihydroorotate dehydrogenase, encoded by CAJAN_38052.1, CAJAN_08175.1
5. 5-phospho-α-D-ribose 1-diphosphate + orotate => orotidine 5'-phosphate + diphosphate (EC 2.4.2.10; OROPRIBTRANS-RXN)
   enzyme: orotate phosphoribosyltransferase, encoded by CAJAN_34975.1, CAJAN_37614.1, CAJAN_04433.1
6. orotidine 5'-phosphate + H+ => UMP + CO2 (EC 4.1.1.23; OROTPDECARB-RXN)
   enzyme: orotidine-5'-phosphate decarboxylase, encoded by CAJAN_34975.1, CAJAN_37614.1, CAJAN_04433.1
[UTP and CTP de novo biosynthesis]
7. ATP + UMP => ADP + UDP (EC 2.7.4.22, 2.7.4.14; RXN-12002)
   enzyme: UMP kinase, encoded by CAJAN_36831.1, CAJAN_32812.1, CAJAN_06252.1, CAJAN_23505.1, CAJAN_48273.1, CAJAN_02432.1, CAJAN_21763.1
8. ATP + UDP => ADP + UTP (EC 2.7.4.6; UDPKIN-RXN)
   no enzyme is linked to this step in the database
9. ATP + UTP + L-glutamine + H2O => 2 H+ + ADP + phosphate + CTP + L-glutamate (EC 6.3.4.2; CTPSYN-RXN)
   enzyme: CTP synthetase, encoded by CAJAN_47997.1, CAJAN_06705.1, CAJAN_37890.1, CAJAN_46050.1
[pyrimidine deoxyribonucleotides de novo biosynthesis I]
10. UDP + a reduced thioredoxin => dUDP + an oxidized thioredoxin + H2O (EC 1.17.4.1; UDPREDUCT-RXN)
   enzyme: ribonucleoside-diphosphate reductase, encoded by CAJAN_47923.1, CAJAN_08323.1, CAJAN_04645.1, CAJAN_35728.1, CAJAN_23478.1, CAJAN_04364.1
11. ATP + dUDP => ADP + dUTP (EC 2.7.4.6; DUDPKIN-RXN)
   no enzyme is linked to this step in the database
12. dUTP + H2O => H+ + dUMP + diphosphate (EC 3.6.1.23, 3.6.1.9; DUTP-PYROP-RXN)
   enzyme: dUTP diphosphatase, encoded by CAJAN_10528.1
13. a 5,10-methylenetetrahydrofolate + dUMP => dTMP + a 7,8-dihydrofolate (EC 2.1.1.45; THYMIDYLATESYN-RXN)
   enzyme: thymidylate synthase, encoded by CAJAN_35457.1, CAJAN_12023.1, CAJAN_41382.1
14. ATP + dTMP => ADP + dTDP (EC 2.7.4.12, 2.7.4.13, 2.7.4.9; DTMPKI-RXN)
   enzyme: dTMP kinase, encoded by CAJAN_13867.1
15. ATP + dTDP => ADP + dTTP (EC 2.7.4.6; DTDPKIN-RXN)
   no enzyme is linked to this step in the database
16. H2O + CTP => H+ + phosphate + CDP (EC 3.6.1.15; RXN-12195)
   no enzyme is linked to this step in the database
17. CDP + a reduced thioredoxin => dCDP + an oxidized thioredoxin + H2O (EC 1.17.4.1; CDPREDUCT-RXN)
   enzyme: ribonucleoside-diphosphate reductase, encoded by CAJAN_47923.1, CAJAN_08323.1, CAJAN_04645.1, CAJAN_35728.1, CAJAN_23478.1, CAJAN_04364.1
18. ATP + dCDP => ADP + dCTP (EC 2.7.4.6; DCDPKIN-RXN)
   no enzyme is linked to this step in the database

Genes (32): CAJAN_08346.1, CAJAN_13621.1, CAJAN_47062.1, CAJAN_05914.1, CAJAN_34536.1, CAJAN_38052.1, CAJAN_08175.1, CAJAN_34975.1, CAJAN_37614.1, CAJAN_04433.1, CAJAN_36831.1, CAJAN_32812.1, CAJAN_06252.1, CAJAN_23505.1, CAJAN_48273.1, CAJAN_02432.1, CAJAN_21763.1, CAJAN_47997.1, CAJAN_06705.1, CAJAN_37890.1, CAJAN_46050.1, CAJAN_47923.1, CAJAN_08323.1, CAJAN_04645.1, CAJAN_35728.1, CAJAN_23478.1, CAJAN_04364.1, CAJAN_10528.1, CAJAN_35457.1, CAJAN_12023.1, CAJAN_41382.1, CAJAN_13867.1

Identifier: PWY-7211
Pathway class: Pyrimidine Deoxyribonucleotide De Novo Biosynthesis
Sub-pathways: UTP and CTP de novo biosynthesis; UMP biosynthesis I; superpathway of pyrimidine ribonucleotides de novo biosynthesis; pyrimidine deoxyribonucleotides de novo biosynthesis I
Linked pathways: L-glutamine -> L-glutamine biosynthesis I; L-aspartate -> L-aspartate biosynthesis

Summary (from the reference record of this pathway):
General Background Pyrimidine and purine nucleoside triphosphates are the activated precursors of DNA and RNA. The pyrimidine deoxyribonucleoside triphosphate dCTP and dTTP are incorporated into DNA while the ribonucleoside triphosphates CTP and UTP are incorporated into RNA. In addition, their diphosphates form activated derivatives of other molecules, such as UDP-α-D-glucose, CMP-3-deoxy-β-D-manno-octulosonate and dTDP-α-D-fucopyranose, for use in biosynthesis of polysaccharides, glycoproteins and phospholipids [PMID 9576794, 12369616, 16024685, 16669783]. In addition to de novo biosynthesis, salvage pathways reutilize exogenous free bases and nucleosides and some of the resulting pyrimidine nucleotides can enter the de novo biosynthesis pathways (see pyrimidine ribonucleosides salvage I, pyrimidine nucleobases salvage I and pyrimidine deoxyribonucleosides salvage). The de novo biosynthetic pathways consume relatively large amounts of high energy phosphate and reducing power, and thus organisms prefer to use salvage pathways when possible. However, the de novo biosynthetic pathways are necessary when exogenous precursors are limiting. In order to conserve resources, the de novo pathways are regulated both by allosteric enzymes and at the gene expression level. These essential, evolutionarily conserved biosynthetic and salvage pathways are found in both prokaryotes and eukaryotes. The pyrimidine nucleotide de novo biosynthetic pathway derives in part from the central metabolic precursors oxaloacetate and D-ribose 5-phosphate. L-aspartate, a precursor of pyrimidine ribonucleotides, is derived from oxaloacetate, which is generated in the TCA cycle. About This Pathway This superpathway illustrates the universal do novo biosynthetic route for producing pyrimidine ribonucleotides (CDP and UDP), and the most common route in which these ribonucleotides are converted to the deoxyribonucleotides, including the DNA-specific thymine deoxyribonucleoside triphosphate dTTP. This pathway is universal, and is found in archaea, bacteria, fungi, plants and animals. Deoxyribonucleotides are synthesized by reduction of ribonucleotides at the C2' position, which in this pathway is catalyzed by the rate-limiting enzyme EC 1.17.4.1, ribonucleoside-diphosphate reductase. Since this enzyme, which plays a central role in DNA replication and repair, can only perform the reduction of nucleoside-diphosphates, the conversion of the product of de novo biosynthesis, UMP, to a deoxyuridine form requires phosphorylation to UDP followed by reduction to dUDP. Likewise, reduction of the first cytidine-nucleotide that is formed de novo, CTP, to a deoxycytidine form requires dephosphorylation to CDP followed by reduction to dCDP. Formation of the DNA-specific end product dTTP requires reductive methylation of dUMP to dTMP by 5,10-methylenetetrahydropteroyl mono-L-glutamate catalyzed by thymidylate synthase (EC 2.1.1.45). The enzyme only accepts the mono-phosphorylated form dUMP. Thus, the first deoxyuridine nucleotide that is formed, dUDP, needs to be converted to the monophosphate form. This is done in two steps - phosphorylation to dUTP, followed by the removal of a diphosphate group, resulting in dUMP. Once dTMP is formed, two phosphorylations follow to form dTTP. The first step is catalyzed by the highly specific thymidylate kinase, while the second step is catalyzed by the broad substrate range enzyme nucleoside diphosphate kinase. In organisms that contain the enzyme dCTP deaminase (EC 3.5.4.13"), a second route forms dUMP from dCDP. dCDP is phosphorylated to dCTP, followed by deamination to dUTP and hydrolysis to dUMP (see pyrimidine deoxyribonucleotides de novo biosynthesis II).
